Pathway: Peroxisome - Moraxella veridica
KEGG pathway mvf04146
Organism: Moraxella veridica (Prokaryotes > Bacteria > other Gammaproteobacteria > Moraxella)
The steps and any description are KEGG's general ones. This genome's genes are matched to them by orthology.
Only part of this genome's gene assignments is listed here.
Class: Cellular Processes > Transport and catabolism

## Genes
- ACE1C5_06960: AMP-binding protein [K01897; EC 6.2.1.3]
- nudC (ACE1C5_04360): NAD+ diphosphatase [K03426; EC 3.6.1.22]
- ACE1C5_07490: catalase [K03781; EC 1.11.1.6]
- sodA (ACE1C5_02825): superoxide dismutase, Fe-Mn family [K04564; EC 1.15.1.1]
